L-cysteine biosynthesis in Hornefia butyriciproducens

Class: Amino-acid biosynthesis. Proteins placed by automatic annotation (unreviewed entries).

Sub-pathway: L-cysteine from L-serine
Step 2 of 2: cysteine synthase (EC 2.5.1.47). Genes: cysK (FYJ64_00475, A0A6L5Y1W2)
  O-acetyl-L-serine + hydrogen sulfide = L-cysteine + acetate [RHEA:14829]
